Vitamin digestion and absorption - Fopius arisanus
KEGG pathway fas04977
Organism: Fopius arisanus (Eukaryotes > Animals > Insects > Hymenoptera)
Projected from a reference pathway through KEGG orthologs, so not all of it need apply to this organism.
Class: Organismal Systems > Digestive system

Vitamins are a diverse and chemically unrelated group of organic substances that share a common feature of being essential for normal health and well-being. They catalyze numerous biochemical reactions. Because humans and other mammals cannot synthesize these compounds (except for some synthesis of niacin), they must obtain them from exogenous sources via intestinal absorption. Vitamins are classified based on their solubility in water or fat. Most of the water-soluble vitamins are transported across the small intestinal membrane by carrier-mediated mechanisms, but vitamin B12, cobalamin, is transported by a receptor-mediated mechanism. Intestinal absorption of fat-soluble vitamins requires all of the processes needed for fat absorption. After digestion, these vitamins and the products of pancreatic hydrolysis of triglycerides (TG) are emulsified by bile salts to form mixed micelles which are taken up by intestinal enterocytes and incorporated into chylomicrons (CM). CM are then secreted into the lymphatic system, and finally moves into the plasma.

[Interactions and regulation (reference wiring, genes placed by orthology)]
* Cubn binds Amnionless.
* Cyanocobalamin/Methylcobalamin/Cobamide coenzyme binds Cubn.

[Genes]
* Cubn (105266481): cubilin [K14616]
* Amnionless (105263516): protein amnionless-like [K18259]
* MRP (105267694): multidrug resistance-associated protein 1 isoform X1 [K05665; EC 7.6.2.3]
